Rahnella aquatilis KM25

Carbohydrate-active enzymes of this genome, by CAZy family (locus or protein name [GenBank protein]).
Taxonomy ID: 34038
Lineage: cellular organisms; Bacteria; Pseudomonadati; Pseudomonadota; Gammaproteobacteria; Enterobacterales; Yersiniaceae; Rahnella
Glycoside Hydrolases (GH) in 81 proteins; GlycosylTransferases (GT) in 57 proteins; Polysaccharide Lyases (PL) in 4 proteins; Carbohydrate Esterases (CE) in 4 proteins; Carbohydrate-Binding Modules (CBM) in 14 proteins

GH1 (6): EJP79_19660 [AZP43941.1]; EJP79_11845 [AZP42501.1]; EJP79_08290 [AZP41842.1]; EJP79_03925 [AZP41038.1]; EJP79_00970 [AZP40497.1]; EJP79_24720 [QEU50832.1]
GH2 (2): EJP79_00660 [AZP40440.1]; EJP79_17430 [AZP43529.1]
GH3 (4): EJP79_02695 (BglX) [AZP40816.1]; EJP79_14300 [AZP44582.1]; EJP79_09585 [AZP42081.1]; EJP79_08265 [AZP41837.1]
GH4 (3): EJP79_13045 [AZP42726.1]; EJP79_09185 [AZP42007.1]; EJP79_23540 [QEU50621.1]
GH5 (1): EJP79_11840 [AZP42500.1]
GH8 (1): EJP79_00520 [AZP40413.1]
GH13 (9): EJP79_02635 (TreC) [AZP40805.1]; EJP79_19800 [AZP43966.1]; EJP79_19675 [AZP43944.1]; EJP79_16390 [AZP43335.1]; EJP79_21355 [AZP44652.1]; EJP79_13030 [AZP42723.1]; EJP79_13035 [AZP42724.1]; EJP79_22775 (AmyA) [QEU50482.1]; EJP79_24660 (TreY) [QEU50821.1]
GH18+CBM5 (1): EJP79_17985 [AZP43634.1]
GH18+CBM5+CBM5 (1): EJP79_18905 [AZP43807.1]
GH19+CBM5 (1): EJP79_17960 [AZP43629.1]
GH23 (5): EJP79_17640 (MltC) [AZP43570.1]; EJP79_19075 [AZP43839.1]; EJP79_13610 [AZP42827.1]; EJP79_16945 (MltF) [AZP43440.1]; EJP79_10770 [AZP42298.1]
GH23+CBM50+CBM50 (1): EJP79_04450 [AZP41130.1]
GH24 (4): EJP79_14535 [AZP43001.1]; EJP79_03405 [AZP40942.1]; EJP79_18305 [AZP43692.1]; EJP79_22995 [QEU50927.1]
GH31 (4): EJP79_05130 [AZP41259.1]; EJP79_12490 [AZP42625.1]; EJP79_20580 [AZP44110.1]; EJP79_23455 [QEU50606.1]
GH32 (2): EJP79_07735 [AZP41742.1]; EJP79_24360 [QEU50768.1]
GH36 (1): EJP79_00090 [AZP40330.1]
GH37 (1): EJP79_22615 (TreF) [QEU50923.1]
GH39 (1): EJP79_17795 [AZP43598.1]
GH42 (1): EJP79_07610 [AZP41717.1]
GH43 (1): EJP79_18575 [AZP43743.1]
GH53 (1): EJP79_07605 [AZP41716.1]
GH63 (1): EJP79_00675 [AZP40443.1]
GH65 (1): EJP79_19765 [AZP43959.1]
GH68 (1): EJP79_07770 [AZP41749.1]
GH73 (1): EJP79_08670 (FlgJ) [AZP41914.1]
GH77 (2): EJP79_02715 [AZP40820.1]; EJP79_01120 [AZP40525.1]
GH78 (1): EJP79_10195 [AZP42185.1]
GH88 (1): EJP79_09420 [AZP42048.1]
GH102 (1): EJP79_04050 [AZP41059.1]
GH103 (2): EJP79_03220 [AZP40910.1]; EJP79_09805 [AZP42120.1]
GH105 (1): EJP79_21760 [AZP44312.1]
GH108 (1): EJP79_17975 [AZP43632.1]
GH127 (1): EJP79_05225 [AZP41277.1]
GH130 (1): EJP79_21360 [AZP44651.1]
GH154 (1): EJP79_09430 [AZP42050.1]
GH186 (2): EJP79_14710 [AZP44586.1]; EJP79_09445 [AZP42053.1]
GHnc (2): EJP79_09095 [AZP41990.1]; EJP79_14345 (MltG) [AZP42966.1]
GHnc+GH144 (1): EJP79_14855 [AZP43057.1]
GT2 (12): EJP79_08430 [AZP41868.1]; EJP79_08435 [AZP41869.1]; EJP79_13535 [AZP42813.1]; EJP79_14705 (MdoH) [AZP43034.1]; EJP79_11595 [AZP42453.1]; EJP79_05190 [AZP41270.1]; EJP79_10550 [AZP42255.1]; EJP79_22050 [AZP44370.1]; EJP79_22070 [AZP44374.1]; EJP79_09830 [AZP42125.1]; EJP79_04380 [AZP44499.1]; EJP79_00540 (BcsA) [AZP40417.1]
GT4 (9): EJP79_17785 [AZP43596.1]; EJP79_22060 [AZP44372.1]; EJP79_12960 [AZP42710.1]; EJP79_17770 [AZP43593.1]; EJP79_22000 [AZP44360.1]; EJP79_17800 [AZP44616.1]; EJP79_17655 [AZP43573.1]; EJP79_17665 [AZP43575.1]; EJP79_17645 [AZP43571.1]
GT4+GT4 (1): EJP79_08440 [AZP41870.1]
GT5 (1): EJP79_01030 (GlgA) [AZP40507.1]
GT8 (1): EJP79_22040 [AZP44368.1]
GT9 (6): EJP79_22025 (RfaF) [AZP44365.1]; EJP79_19400 (RfaQ) [AZP43899.1]; EJP79_22030 (RfaC) [AZP44366.1]; EJP79_22055 (RfaQ) [AZP44371.1]; EJP79_24855 [QEU50857.1]; EJP79_24850 [QEU50856.1]
GT19 (1): EJP79_04215 [AZP41091.1]
GT20 (1): EJP79_22620 (OtsA) [QEU50452.1]
GT21 (1): EJP79_11605 [AZP42455.1]
GT26 (1): EJP79_21550 [AZP44278.1]
GT28 (1): EJP79_18680 (MurG) [AZP43764.1]
GT30 (1): EJP79_22065 [AZP44373.1]
GT32 (1): EJP79_17810 [AZP43600.1]
GT35 (3): EJP79_01115 [AZP40524.1]; EJP79_02710 [AZP40819.1]; EJP79_01035 [AZP40508.1]
GT51 (4): EJP79_19980 [AZP43999.1]; EJP79_01305 [AZP40561.1]; EJP79_18125 [AZP43660.1]; EJP79_01230 (PbpC) [AZP40547.1]
GT56 (1): EJP79_21560 [AZP44280.1]
GT81 (1): EJP79_11045 [AZP42353.1]
GT83 (1): EJP79_13520 [AZP42810.1]
GT84+GH189+GH94 (1): EJP79_11255 [AZP42391.1]
GT107+GT107 (1): EJP79_06675 [AZP41545.1]
GT108 (1): EJP79_21365 [AZP44247.1]
GT119 (2): EJP79_18685 (FtsW) [AZP44625.1]; EJP79_15880 (MrdB) [AZP43241.1]
GT120 (1): EJP79_21555 (WzyE) [AZP44279.1]
GT121 (3): EJP79_22045 [AZP44369.1]; EJP79_12955 [AZP42709.1]; EJP79_19395 [AZP43898.1]
GTnc (1): EJP79_21585 [AZP44285.1]
PL9 (1): EJP79_22655 [QEU50458.1]
PL17 (1): EJP79_10170 [AZP42180.1]
PL22 (1): EJP79_22785 [QEU50484.1]
PL38 (1): EJP79_10165 [AZP42179.1]
CE4 (1): EJP79_04505 (PuuE) [AZP41140.1]
CE8 (1): EJP79_15310 [AZP43143.1]
CE9 (1): EJP79_15735 [AZP44597.1]
CE11 (1): EJP79_18650 [AZP43758.1]
CBM5+CBM5+GH18+CBM73 (1): EJP79_19180 [AZP43860.1]
CBM5+GH18 (1): EJP79_17140 [AZP43474.1]
CBM48+GH13 (4): EJP79_11025 (GlgX) [AZP42349.1]; EJP79_01015 [AZP40504.1]; EJP79_01020 (GlgX) [AZP40505.1]; EJP79_24665 (TreZ) [QEU50822.1]
CBM50 (2): EJP79_03200 (NlpD) [AZP44492.1]; EJP79_09705 (MepM) [AZP42101.1]
CBM50+CBM50 (1): EJP79_02165 (AmiB) [AZP40716.1]